# Lipoic acid metabolism - Chromobacterium sp. ATCC 53434
KEGG pathway chro00785
Organism: Chromobacterium sp. ATCC 53434 (Prokaryotes > Bacteria > Betaproteobacteria > Chromobacterium)
Derived from the reference map by orthology, which does not show that the pathway is active here.
Class: Metabolism > Metabolism of cofactors and vitamins

Pyruvate oxidation, pyruvate => acetyl-CoA (module M00307, complete in this genome)
1) Pyruvate + Thiamin diphosphate => 2-(alpha-Hydroxyethyl)thiamine diphosphate. Pyruvate + Thiamin diphosphate <=> 2-(alpha-Hydroxyethyl)thiamine diphosphate + CO2 (R00014, EC 1.2.4.1). Catalysed by pyruvate dehydrogenase E1 component: aceE (CXB49_22385).
2) 2-(alpha-Hydroxyethyl)thiamine diphosphate + Enzyme N6-(lipoyl)lysine <=> [Dihydrolipoyllysine-residue acetyltransferase] S-acetyldihydrolipoyllysine + Thiamin diphosphate (R03270, EC 1.2.4.1). Catalysed by pyruvate dehydrogenase E1 component: aceE.
3) [Dihydrolipoyllysine-residue acetyltransferase] S-acetyldihydrolipoyllysine => Acetyl-CoA + Enzyme N6-(dihydrolipoyl)lysine. Acetyl-CoA + Enzyme N6-(dihydrolipoyl)lysine <=> CoA + [Dihydrolipoyllysine-residue acetyltransferase] S-acetyldihydrolipoyllysine (R02569, EC 2.3.1.12). Catalysed by pyruvate dehydrogenase E2 component (dihydrolipoyllysine-residue acetyltransferase): aceF (CXB49_22390).
Alternative to steps 1-3: Pyruvate => Acetyl-CoA. Pyruvate + CoA + NAD+ <=> Acetyl-CoA + CO2 + NADH + H+ (R00209, EC 1.2.1.104). Catalysed by pyruvate dehydrogenase E1 component: aceE; dihydrolipoyl dehydrogenase: CXB49_08830, lpdA (CXB49_16815), lpdA (CXB49_22395); pyruvate dehydrogenase E2 component (dihydrolipoyllysine-residue acetyltransferase): aceF.
4) Enzyme N6-(dihydrolipoyl)lysine <=> Enzyme N6-(lipoyl)lysine. Enzyme N6-(dihydrolipoyl)lysine + NAD+ <=> Enzyme N6-(lipoyl)lysine + NADH + H+ (R07618, EC 1.8.1.4). Catalysed by dihydrolipoyl dehydrogenase: CXB49_08830, lpdA.

Lipoic acid biosynthesis, plants and bacteria, octanoyl-ACP => dihydrolipoyl-E2/H (module M00881, complete in this genome)
1) Octanoyl-[acp] => [Lipoyl-carrier protein E2]-N6-octanoyl-L-lysine. Octanoyl-[acp] + Lipoyl-carrier protein E2 <=> [Lipoyl-carrier protein E2]-N6-octanoyl-L-lysine + Acyl-carrier protein (R12427, EC 2.3.1.181). Catalysed by lipoyl(octanoyl) transferase: CXB49_05985.
2) [Lipoyl-carrier protein E2]-N6-octanoyl-L-lysine => Enzyme N6-(dihydrolipoyl)lysine. [Lipoyl-carrier protein E2]-N6-octanoyl-L-lysine + [Fe-S] cluster scaffold protein carrying a [4Fe-4S]2+ cluster + 2 S-Adenosyl-L-methionine + 2 Reduced [2Fe-2S] ferredoxin + 8 H+ <=> Enzyme N6-(dihydrolipoyl)lysine + [Fe-S] cluster scaffold protein + 2 Hydrogen sulfide + 4 Fe2+ + 2 L-Methionine + 2 5'-Deoxyadenosine + 2 Oxidized [2Fe-2S] ferredoxin (R12423, EC 2.8.1.8). Catalysed by lipoyl synthase: lipA (CXB49_05980).
3) From the substrate of step 1: Octanoyl-[acp] => [Glycine cleavage system H]-N6-octanoyl-L-lysine. Octanoyl-[acp] + Glycine cleavage system H <=> [Glycine cleavage system H]-N6-octanoyl-L-lysine + Acyl-carrier protein (R12428, EC 2.3.1.181). Catalysed by lipoyl(octanoyl) transferase: CXB49_05985.
4) [Glycine cleavage system H]-N6-octanoyl-L-lysine => Dihydrolipoylprotein. [Glycine cleavage system H]-N6-octanoyl-L-lysine + [Fe-S] cluster scaffold protein carrying a [4Fe-4S]2+ cluster + 2 S-Adenosyl-L-methionine + 2 Reduced [2Fe-2S] ferredoxin + 8 H+ <=> Dihydrolipoylprotein + [Fe-S] cluster scaffold protein + 2 Hydrogen sulfide + 4 Fe2+ + 2 L-Methionine + 2 5'-Deoxyadenosine + 2 Oxidized [2Fe-2S] ferredoxin (R12424, EC 2.8.1.8). Catalysed by lipoyl synthase: lipA.

Glycine cleavage system (module M00621, complete in this genome)
1) Glycine + Lipoylprotein <=> [Protein]-S8-aminomethyldihydrolipoyllysine + CO2 (R03425, EC 1.4.4.2). Catalysed by glycine cleavage system P protein (glycine dehydrogenase): gcvP (CXB49_04425).
2) [Protein]-S8-aminomethyldihydrolipoyllysine + Tetrahydrofolate <=> Dihydrolipoylprotein + 5,10-Methylenetetrahydrofolate + Ammonia (R04125, EC 2.1.2.10). Catalysed by glycine cleavage system T protein (aminomethyltransferase): gcvT (CXB49_04415).
3) Dihydrolipoylprotein <=> Lipoylprotein. Dihydrolipoylprotein + NAD+ <=> Lipoylprotein + NADH + H+ (R03815, EC 1.8.1.4). Catalysed by dihydrolipoyl dehydrogenase: CXB49_08830, lpdA.
4) From the substrate of step 2: Glycine + Tetrahydrofolate => Ammonia + 5,10-Methylenetetrahydrofolate. Glycine + Tetrahydrofolate + NAD+ <=> 5,10-Methylenetetrahydrofolate + Ammonia + CO2 + NADH + H+ (R01221, EC 1.4.1.27). Catalysed by glycine cleavage system P protein (glycine dehydrogenase): gcvP; dihydrolipoyl dehydrogenase: CXB49_08830, lpdA; glycine cleavage system T protein (aminomethyltransferase): gcvT; glycine cleavage system H protein: gcvH (CXB49_04420).

Further reactions
2-Oxoglutarate + Thiamin diphosphate => 3-Carboxy-1-hydroxypropyl-ThPP. 2-Oxoglutarate + Thiamin diphosphate <=> 3-Carboxy-1-hydroxypropyl-ThPP + CO2 (R00621, EC 1.2.4.2). Catalysed by 2-oxoglutarate dehydrogenase E1 component: sucA (CXB49_16830).
3-Carboxy-1-hydroxypropyl-ThPP + Enzyme N6-(lipoyl)lysine <=> [Dihydrolipoyllysine-residue succinyltransferase] S-succinyldihydrolipoyllysine + Thiamin diphosphate (R03316, EC 1.2.4.2). Catalysed by 2-oxoglutarate dehydrogenase E1 component: sucA.
[Dihydrolipoyllysine-residue succinyltransferase] S-glutaryldihydrolipoyllysine => Enzyme N6-(dihydrolipoyl)lysine + Glutaryl-CoA. Glutaryl-CoA + Enzyme N6-(dihydrolipoyl)lysine <=> CoA + [Dihydrolipoyllysine-residue succinyltransferase] S-glutaryldihydrolipoyllysine (R02571, EC 2.3.1.61). Catalysed by 2-oxoglutarate dehydrogenase E2 component (dihydrolipoamide succinyltransferase): CXB49_16825.
[Dihydrolipoyllysine-residue succinyltransferase] S-succinyldihydrolipoyllysine => Succinyl-CoA + Enzyme N6-(dihydrolipoyl)lysine. Succinyl-CoA + Enzyme N6-(dihydrolipoyl)lysine <=> CoA + [Dihydrolipoyllysine-residue succinyltransferase] S-succinyldihydrolipoyllysine (R02570, EC 2.3.1.61). Catalysed by 2-oxoglutarate dehydrogenase E2 component (dihydrolipoamide succinyltransferase): CXB49_16825.

Modules complete in this genome
Glycine cleavage system (M00621)
Pyruvate oxidation, pyruvate => acetyl-CoA (M00307)
Lipoic acid biosynthesis, plants and bacteria, octanoyl-ACP => dihydrolipoyl-E2/H (M00881)
